all-trans-farnesol biosynthesis in Ectocarpus crouaniorum
Subsystem of 16bestgem Ectocarpus crouaniorum 2c MALE, a genome-scale metabolic model of Ectocarpus crouaniorum. It holds 3 reactions and 32 genes.

1. Isopentenyl-diphosphate delta3-delta2-isomerase (IPPISOM-RXN)
   3-methylbut-3-en-1-yl diphosphate <=> prenyl diphosphate  (cytosol)
   Genes: (E_crouaniorum_2c_M_contig24_7340_1) or (E_crouaniorum_2c_M_contig5_13798_1) or (E_crouaniorum_2c_M_contig35_10625_1)

2. prenyltransferase (GPPSYN-RXN)
   prenyl diphosphate + 3-methylbut-3-en-1-yl diphosphate => geranyl diphosphate + diphosphate  (cytosol)
   Genes: (E_crouaniorum_2c_M_contig5_13798_1) or (E_crouaniorum_2c_M_contig15_3161_1) or (E_crouaniorum_2c_M_contig31_9647_1) or (E_crouaniorum_2c_M_contig3_9129_1) or (E_crouaniorum_2c_M_contig23_6975_1) or (E_crouaniorum_2c_M_contig7_16452_1) or (E_crouaniorum_2c_M_contig19_4801_1 and E_crouaniorum_2c_M_contig19_4800_1) or (E_crouaniorum_2c_M_contig6_15606_1) or (E_crouaniorum_2c_M_contig4_11935_1) or (E_crouaniorum_2c_M_contig10_958_1) or (E_crouaniorum_2c_M_contig2_5365_1) or (E_crouaniorum_2c_M_contig28_8262_1) or (E_crouaniorum_2c_M_contig12_2149_1) or (E_crouaniorum_2c_M_contig1_282_1) or (E_crouaniorum_2c_M_contig7_16452_1 and E_crouaniorum_2c_M_contig47_13393_1) or (E_crouaniorum_2c_M_contig21_6334_1) or (E_crouaniorum_2c_M_contig45_12999_1) or (E_crouaniorum_2c_M_contig11_1819_1) or (E_crouaniorum_2c_M_contig25_7708_1) or (E_crouaniorum_2c_M_contig19_4801_1) or (E_crouaniorum_2c_M_contig47_13393_1) or (E_crouaniorum_2c_M_contig24_7173_1) or (E_crouaniorum_2c_M_contig24_7238_1) or (E_crouaniorum_2c_M_contig30_9474_1) or (E_crouaniorum_2c_M_contig19_4800_1) or (E_crouaniorum_2c_M_contig13_2381_1) or (E_crouaniorum_2c_M_contig1_833_1) or (E_crouaniorum_2c_M_contig31_9780_1) or (E_crouaniorum_2c_M_contig7_16250_1) or (E_crouaniorum_2c_M_contig60_15824_1) or (E_crouaniorum_2c_M_contig9_17652_1) or (E_crouaniorum_2c_M_contig36_10859_1)

3. Geranyl-diphosphate:isopentenyl-diphosphate geranyltrans-transferase (FPPSYN-RXN)
   geranyl diphosphate + 3-methylbut-3-en-1-yl diphosphate => (2E,6E)-farnesyl diphosphate + diphosphate  (cytosol)
   Genes: (E_crouaniorum_2c_M_contig6_15606_1) or (E_crouaniorum_2c_M_contig4_11935_1) or (E_crouaniorum_2c_M_contig10_958_1) or (E_crouaniorum_2c_M_contig11_1819_1) or (E_crouaniorum_2c_M_contig1_282_1) or (E_crouaniorum_2c_M_contig13_2381_1)